Coenzyme metabolism > coenzyme A biosynthesis > pantothenate kinase
Miscanthus sinensis, MapMan bin assignment (PLAZA 5.0)

Identifier: 7.4.2
Parent bin: Coenzyme metabolism > coenzyme A biosynthesis

Genes assigned to this bin (5):
- Misin03G237100
- Misin04G259000
- Misin18G086800
- Misin18G087200
- Misin19G085400
